Monobactam biosynthesis - Paraburkholderia kirstenboschensis
KEGG pathway pkf00261
Organism: Paraburkholderia kirstenboschensis (Prokaryotes > Bacteria > Betaproteobacteria > Paraburkholderia)
Projected from a reference pathway through KEGG orthologs, so not all of it need apply to this organism.
Class: Metabolism > Biosynthesis of other secondary metabolites

## Reactions
  L-Aspartate => 4-Phospho-L-aspartate. ATP + L-Aspartate <=> ADP + 4-Phospho-L-aspartate (R00480, EC 2.7.2.4). Catalysed by aspartate kinase: RW095_25635.
  Sulfate => Adenylyl sulfate. ATP + Sulfate <=> Diphosphate + Adenylyl sulfate (R00529, EC 2.7.7.4). Catalysed by sulfate adenylyltransferase subunit 1: RW095_39330; sulfate adenylyltransferase subunit 2: cysD (RW095_39325).
  Pyruvate + L-Aspartate 4-semialdehyde => (2S,4S)-4-Hydroxy-2,3,4,5-tetrahydrodipicolinate. L-Aspartate 4-semialdehyde + Pyruvate <=> (2S,4S)-4-Hydroxy-2,3,4,5-tetrahydrodipicolinate + H2O (R10147, EC 4.3.3.7). Catalysed by 4-hydroxy-tetrahydrodipicolinate synthase: RW095_14795, RW095_16630, dapA (RW095_18005), dapA (RW095_21935), RW095_06445, dapA (RW095_25420).
  (2S,4S)-4-Hydroxy-2,3,4,5-tetrahydrodipicolinate => 2,3,4,5-Tetrahydrodipicolinate. 2,3,4,5-Tetrahydrodipicolinate + NAD+ + H2O <=> (2S,4S)-4-Hydroxy-2,3,4,5-tetrahydrodipicolinate + NADH + H+ (R04198, EC 1.17.1.8). Catalysed by 4-hydroxy-tetrahydrodipicolinate reductase: dapB (RW095_32565).
  (2S,4S)-4-Hydroxy-2,3,4,5-tetrahydrodipicolinate => 2,3,4,5-Tetrahydrodipicolinate. 2,3,4,5-Tetrahydrodipicolinate + NADP+ + H2O <=> (2S,4S)-4-Hydroxy-2,3,4,5-tetrahydrodipicolinate + NADPH + H+ (R04199, EC 1.17.1.8). Catalysed by 4-hydroxy-tetrahydrodipicolinate reductase: dapB.

## Other genes on the map
  asd (RW095_16130): aspartate-semialdehyde dehydrogenase [K00133; EC 1.2.1.11]
